Nonlabens sp. MB-3u-79
======================

Carbohydrate-active enzymes of this genome, by CAZy family (locus or protein name [GenBank protein]).
Taxonomy ID: 2058134
Lineage: cellular organisms; Bacteria; Pseudomonadati; FCB group; Bacteroidota/Chlorobiota group; Bacteroidota; Flavobacteriia; Flavobacteriales; Flavobacteriaceae; Nonlabens; unclassified Nonlabens
Glycoside Hydrolases (GH) in 30 proteins; GlycosylTransferases (GT) in 65 proteins; Polysaccharide Lyases (PL) in 1 proteins; Carbohydrate Esterases (CE) in 3 proteins; Carbohydrate-Binding Modules (CBM) in 16 proteins

GH2
  CW736_13935 [AUC80410.1]
GH3
  CW736_08110 [AUC79346.1]
  CW736_12415 [AUC80123.1]
GH5
  CW736_00275 [AUC77937.1]
GH13
  CW736_06010 [AUC78980.1]
  CW736_06015 [AUC78981.1]
  CW736_06005 [AUC78979.1]
  CW736_13310 [AUC80292.1]
GH15
  CW736_01035 [AUC78082.1]
GH16
  CW736_08080 [AUC79341.1]
  CW736_08065 [AUC79339.1]
GH17
  CW736_08105 [AUC79345.1]
  CW736_08100 [AUC79344.1]
  CW736_08090 [AUC80530.1]
GH18
  CW736_11985 [AUC80044.1]
GH20
  CW736_13925 [AUC80408.1]
GH23
  CW736_09670 [AUC79616.1]
GH23+CBM50+CBM50
  CW736_04315 [AUC78664.1]
GH25
  CW736_07905 [AUC80524.1]
GH30
  CW736_08095 [AUC79343.1]
GH31
  CW736_06920 [AUC79126.1]
GH65
  CW736_06000 [AUC78978.1]
GH73+CBM50
  CW736_00840 [AUC78048.1]
GH92
  CW736_01880 [AUC78230.1]
GH113
  CW736_06350 [AUC79037.1]
GH149
  CW736_08085 [AUC79342.1]
GH171
  CW736_01985 [AUC78248.1]
GT2
  CW736_00580 [AUC77997.1]
  CW736_09410 [AUC79571.1]
  CW736_01215 [AUC78111.1]
  CW736_00535 [AUC77988.1]
  CW736_12860 [AUC80208.1]
  CW736_02455 [AUC78328.1]
  CW736_00490 [AUC77979.1]
  CW736_06180 [AUC79009.1]
  CW736_00555 [AUC77992.1]
  CW736_00595 [AUC78000.1]
  CW736_01440 [AUC78151.1]
  CW736_00575 [AUC77996.1]
  CW736_01230 [AUC78112.1]
  CW736_00260 [AUC77934.1]
  CW736_00485 [AUC77978.1]
  CW736_02460 [AUC78329.1]
  CW736_00550 [AUC77991.1]
  CW736_00545 [AUC77990.1]
  CW736_13760 [AUC80378.1]
  CW736_00570 [AUC77995.1]
  CW736_13845 [AUC80600.1]
  CW736_00565 [AUC77994.1]
  CW736_01235 [AUC78113.1]
  CW736_07625 [AUC79258.1]
  CW736_01470 [AUC78157.1]
  CW736_01210 [AUC78110.1]
  CW736_00585 [AUC77998.1]
  CW736_02915 [AUC78412.1]
  CW736_00560 [AUC77993.1]
  CW736_04535 [AUC78703.1]
  CW736_02565 [AUC78349.1]
GT4
  CW736_00470 [AUC77975.1]
  CW736_08775 [AUC79462.1]
  CW736_00600 [AUC78001.1]
  CW736_09260 [AUC79545.1]
  CW736_09275 [AUC79548.1]
  CW736_04210 [AUC78646.1]
  CW736_04230 [AUC78650.1]
  CW736_00475 [AUC77976.1]
  CW736_09905 [AUC79658.1]
  CW736_09250 [AUC79543.1]
  CW736_12410 (BshA) [AUC80122.1]
  CW736_00495 [AUC77980.1]
GT5
  CW736_06905 [AUC79123.1]
  CW736_05185 (fragment) [AUC78822.1]
GT9
  CW736_06945 [AUC79131.1]
  CW736_04505 [AUC78697.1]
  CW736_01205 [AUC80431.1]
GT19
  CW736_01950 [AUC78243.1]
GT20
  CW736_01030 [AUC78081.1]
GT28
  CW736_06870 (MurG) [AUC79117.1]
GT30
  CW736_05385 [AUC78861.1]
GT51
  CW736_04875 (PbpC) [AUC78768.1]
  CW736_05020 [AUC78795.1]
  CW736_08410 [AUC79396.1]
GT119
  CW736_02330 [AUC78305.1]
  CW736_06865 [AUC80513.1]
GT121
  CW736_04235 [AUC80477.1]
GTnc
  CW736_07155 [AUC79170.1]
  CW736_00280 [AUC77938.1]
  CW736_01455 [AUC78154.1]
  CW736_10525 [AUC79766.1]
  CW736_00525 [AUC77986.1]
  CW736_01450 [AUC78153.1]
  CW736_09245 [AUC79542.1]
PLnc
  CW736_09270 [AUC79547.1]
CE4
  CW736_03130 [AUC78454.1]
CE11
  CW736_10605 [AUC79781.1]
CE14
  CW736_08595 (Bshb1) [AUC80538.1]
CBM4
  CW736_08070 [AUC79340.1]
CBM48+GH13
  CW736_06915 [AUC79125.1]
CBM50
  CW736_04040 [AUC78615.1]
  CW736_10210 [AUC80568.1]
CBM50+CBM50+CBM50
  CW736_09020 [AUC79502.1]
CBM98+CBM48+GH13
  CW736_05965 [AUC78971.1]
CBM102
  CW736_08120 [AUC79348.1]
CBM102+CBM102
  CW736_04020 [AUC78611.1]
CBM102+CBMnc
  CW736_12980 [AUC80231.1]
CBM102+GH16
  CW736_03160 [AUC78459.1]
CBM103
  CW736_04015 [AUC78610.1]
CBMnc
  CW736_10190 [AUC79705.1]